Organism: Alkalisalibacterium limincola. Proteins placed by automatic annotation (unreviewed entries).

Member: 6-carboxytetrahydropterin synthase (EC 4.1.2.50). Genes: queD (FU658_10265, A0A5C8KM64), FU658_11355 (A0A5C8KN23)
  7,8-dihydroneopterin 3'-triphosphate + H2O = 6-carboxy-5,6,7,8-tetrahydropterin + triphosphate + acetaldehyde + 2 H(+) [RHEA:27966]
Member: 7-carboxy-7-deazaguanine synthase (EC 4.3.99.3). Genes: queE (FU658_07760, A0A5C8KQF3)
  6-carboxy-5,6,7,8-tetrahydropterin + H(+) = 7-carboxy-7-carbaguanine + NH4(+) [RHEA:27974]

Pathway: 7-cyano-7-deazaguanine biosynthesis (purine metabolism) in Alkalisalibacterium limincola.
